chitin degradation III (carnivorous plants)

Organism: Panicum virgatum
Source: SwitchgrassCyc enzyme list, placed on PMN pathways by enzyme name (computationally predicted pathway/genome database)

Identifier: PWY-6814
Pathway class: Chitin Degradation
Evidence in the reference record: computational

Summary (from the reference record of this pathway):
A few plants have specialized their physiology to consume and digest insects as a source of nutrients [PMID 20009546]. There are several species of such carnivorous plants, Nepenthes popularly known as the pitcher plant is one such plant. The pitchers are specialized morphological adaptations geared to trap, retain and digest insects [PMID 21135573]. The pitcher contains fluids rich in digestive enzymes and is highly acidic. Studies have shown that, when a prey is trapped, the pH in the picther fluid drops. This is considered a significant step for digestion and absorption of prey-derived nutrients. The lowering of pH or acidification is brought about by proton-pumps. In this study [PMID 11525511], three kinds of pumps were identified which are spatially distributed in the pitchers. Plasma-membrane (PM) H+-ATPase gene, NaPHA3, was considerably higher in the pitchers followed by the putative vacuolar H+-ATPase gene, NaVHA1, or the putative vacuolar H+-pyrophosphatase gene, NaV-HP1. Expression analysis showed that PM H+-ATPase gene, Na-PHA1, was seen in the head cells of digestive glands in the lower part of pitchers, where proton extrusion may occur [PMID 11525511]. Several other enzymes are reported in the pitcher fluids such as beta-D-xylosidase, beta-1,3-glucanase and chitinases. The exact sequence of biochemical digestion of prey is yet to be elucidated, here we have shown a metabolic cluster of reactions that have been characterized so far: a) proton pumps, and b) chitinases from pitchers of Nepenthes [PMID 18183948]. The chitinases are essential for the degradation of the hard chitin exteriors of the insect preys.

Reactions in order:
1. chitin + H2O => 2 chitodextrin (EC 3.2.1.14; 3.2.1.14-RXN)
   enzyme: endochitinase, encoded by Pavir.8KG003601, Pavir.7KG122076, Pavir.7KG221600, Pavir.8KG274200, Pavir.7KG009700, Pavir.7KG221400, Pavir.7KG221900, Pavir.4KG279400, Pavir.7KG129500, Pavir.7KG009800, Pavir.4KG114700, Pavir.7KG221200, Pavir.7KG221700, Pavir.4KG382303, Pavir.2KG359510, Pavir.6NG114712, Pavir.1NG341300, Pavir.1NG114138, Pavir.5NG468172, Pavir.5NG456000, Pavir.2KG245700, Pavir.5NG109708, Pavir.5NG206400, Pavir.3NG290700, Pavir.5NG340200, Pavir.5NG531500, Pavir.3NG076939, Pavir.5NG467900, Pavir.5NG109705, Pavir.5NG109706, Pavir.5NG468258, Pavir.5NG468000, Pavir.5NG468086, Pavir.5NG458800, Pavir.5NG531700, Pavir.5NG109707, Pavir.5NG109714, Pavir.5NG531600, Pavir.9KG293700, Pavir.3NG076943, Pavir.9KG009820, Pavir.9KG246700, Pavir.3NG195052, Pavir.9KG578201, Pavir.6KG170706, Pavir.6KG207900, Pavir.3KG262183, Pavir.3KG138400, Pavir.3KG533400, Pavir.1KG373200, Pavir.1KG190400, Pavir.5KG655100, Pavir.5KG655300, Pavir.5KG656000, Pavir.7NG218000, Pavir.7NG218100, Pavir.7NG218400, Pavir.5KG574000, Pavir.7NG132017, Pavir.5KG500300, Pavir.7NG262800, Pavir.7NG218300, Pavir.7NG328300, Pavir.5KG655000, Pavir.8NG199000, Pavir.5KG257500, Pavir.9NG837150, Pavir.5KG447000, Pavir.5KG458000, Pavir.2NG265800, Pavir.5KG574100, Pavir.5KG655200, Pavir.5KG574200, Pavir.5KG649800, Pavir.5KG573900, Pavir.8NG198800, Pavir.8NG219100, Pavir.9NG387919, Pavir.4NG197555, Pavir.4NG197544, Pavir.9NG755900, Pavir.4NG197000

Genes (82): Pavir.8KG003601, Pavir.7KG122076, Pavir.7KG221600, Pavir.8KG274200, Pavir.7KG009700, Pavir.7KG221400, Pavir.7KG221900, Pavir.4KG279400, Pavir.7KG129500, Pavir.7KG009800, Pavir.4KG114700, Pavir.7KG221200, Pavir.7KG221700, Pavir.4KG382303, Pavir.2KG359510, Pavir.6NG114712, Pavir.1NG341300, Pavir.1NG114138, Pavir.5NG468172, Pavir.5NG456000, Pavir.2KG245700, Pavir.5NG109708, Pavir.5NG206400, Pavir.3NG290700, Pavir.5NG340200, Pavir.5NG531500, Pavir.3NG076939, Pavir.5NG467900, Pavir.5NG109705, Pavir.5NG109706, Pavir.5NG468258, Pavir.5NG468000, Pavir.5NG468086, Pavir.5NG458800, Pavir.5NG531700, Pavir.5NG109707, Pavir.5NG109714, Pavir.5NG531600, Pavir.9KG293700, Pavir.3NG076943, Pavir.9KG009820, Pavir.9KG246700, Pavir.3NG195052, Pavir.9KG578201, Pavir.6KG170706, Pavir.6KG207900, Pavir.3KG262183, Pavir.3KG138400, Pavir.3KG533400, Pavir.1KG373200, Pavir.1KG190400, Pavir.5KG655100, Pavir.5KG655300, Pavir.5KG656000, Pavir.7NG218000, Pavir.7NG218100, Pavir.7NG218400, Pavir.5KG574000, Pavir.7NG132017, Pavir.5KG500300, Pavir.7NG262800, Pavir.7NG218300, Pavir.7NG328300, Pavir.5KG655000, Pavir.8NG199000, Pavir.5KG257500, Pavir.9NG837150, Pavir.5KG447000, Pavir.5KG458000, Pavir.2NG265800, Pavir.5KG574100, Pavir.5KG655200, Pavir.5KG574200, Pavir.5KG649800, Pavir.5KG573900, Pavir.8NG198800, Pavir.8NG219100, Pavir.9NG387919, Pavir.4NG197555, Pavir.4NG197544, Pavir.9NG755900, Pavir.4NG197000
